AGORA2 Lachnospiraceae nov ERR2230083, a genome-scale metabolic model of Lachnospiraceae nov ERR2230083: subsystems with one or two reactions
Reactions are grouped by the subsystem they have in other AGORA2 strains.

1. 6-phospho-3-hexuloisomerase, EC 5.3.1.27
   D-arabino-6-Phospho-hex-3-ulose <=> D-Fructose 6-phosphate  (cytoplasm)
   Genes: ERR2230083.contigs.RAST.CDS.2888
2. Coenzyme B:coenzyme M:methanophenazine oxidoreductase, EC 1.8.98.1
   CoM-S-S-CoB + Dihydromethanophenazine <=> Coenzyme B + Coenzyme M + Methanophenazine  (cytoplasm)
   Genes: ERR2230083.contigs.RAST.CDS.1823 or ERR2230083.contigs.RAST.CDS.1824 or ERR2230083.contigs.RAST.CDS.1825
Subsystem: Methane metabolism

1. arabinose-5-phosphate isomerase, EC 5.3.1.13
   D-ribulose 5-phosphate(2-) <=> D-Arabinose 5-phosphate  (cytoplasm)
   Genes: ERR2230083.contigs.RAST.CDS.1425
2. L-arabinitol:NADP oxidoreductase, EC 1.1.1.21
   L-arabinitol + Nicotinamide adenine dinucleotide phosphate <=> L-arabinose + proton + Nicotinamide adenine dinucleotide phosphate - reduced  (cytoplasm)
   Genes: ERR2230083.contigs.RAST.CDS.122
Subsystem: Pentose and glucuronate interconversions

1. Acetyl Coenzyme A Acp Transacylase, EC 2.3.1.38
   acyl carrier protein + Acetyl-CoA <=> Acetyl-ACP + Coenzyme A  (cytoplasm)
   Genes: ERR2230083.contigs.RAST.CDS.2837 and ERR2230083.contigs.RAST.CDS.2832
2. Malonyl Coenzyme A-Acp Transacylase, EC 2.3.1.85
   acyl carrier protein + Malonyl-CoA <=> Coenzyme A + Malonyl-[acyl-carrier protein]  (cytoplasm)
   Genes: ERR2230083.contigs.RAST.CDS.2835
Subsystem: Fatty acid oxidation

1. Alanyl Aminopeptidase (Cys-Gly), EC 3.4.11.1, 3.4.11.2, 3.4.11.23, 3.4.13.-, 3.4.13.18
   L-cysteinylglycine + Water => L-cysteine + Glycine  (cytoplasm)
   Genes: ERR2230083.contigs.RAST.CDS.1537 or ERR2230083.contigs.RAST.CDS.1294 or ERR2230083.contigs.RAST.CDS.2967 or ERR2230083.contigs.RAST.CDS.2627
2. Gamma-glutamyltransferase, EC 2.3.2.2
   L-cysteinylglycine + L-glutamate => Reduced glutathione + Water  (cytoplasm)
Subsystem: Glutathione metabolism

1. Butyrate kinase, reversible, EC 2.7.2.7
   ATP + Butyrate <=> ADP + Butanoyl phosphate  (cytoplasm)
   Genes: ERR2230083.contigs.RAST.CDS.422
Subsystem: Butanoate metabolism

1. 4-carboxymuconolactone decarboxylase, EC 4.1.1.44
   2-Carboxy-2,5-dihydro-5-oxofuran-2-acetate + proton => 5-Oxo-4,5-dihydrofuran-2-acetate + Carbon dioxide  (cytoplasm)
   Genes: ERR2230083.contigs.RAST.CDS.1169 or ERR2230083.contigs.RAST.CDS.793
Subsystem: Benzoate degradation

1. Glucose-1-Phosphate Thymidylyltransferase, EC 2.7.7.24
   dTTP + D-Glucose 1-phosphate + proton => dTDP-glucose(2-) + Diphosphate  (cytoplasm)
   Genes: ERR2230083.contigs.RAST.CDS.970
2. DTDPglucose 4, 6-Dehydratase, EC 4.2.1.46
   dTDP-glucose(2-) => dTDP-4-dehydro-6-deoxy-alpha-D-glucose(2-) + Water  (cytoplasm)
   Genes: ERR2230083.contigs.RAST.CDS.968
Subsystem: Nucleotide sugar metabolism

1. glutamyl-tRNA reductase, EC 1.2.1.70
   L-Glutamyl-tRNA(Glu) + proton + Nicotinamide adenine dinucleotide phosphate - reduced => L-Glutamate 1-semialdehyde + Nicotinamide adenine dinucleotide phosphate + tRNA (Glu)  (cytoplasm)
   Genes: ERR2230083.contigs.RAST.CDS.1520
2. Glutamyl-tRNA synthetase, EC 6.1.1.17
   ATP + L-glutamate + tRNA (Glu) => AMP + L-Glutamyl-tRNA(Glu) + Diphosphate  (cytoplasm)
   Genes: ERR2230083.contigs.RAST.CDS.1775
Subsystem: tRNA Charging

1. GTP Cyclohydrolase I, EC 3.5.4.16
   GTP + Water => 7,8-dihydroneopterin 3-triphosphate(4-) + Formate + proton  (cytoplasm)
   Genes: ERR2230083.contigs.RAST.CDS.2687
Subsystem: Tetrahydrobiopterin metabolism

1. inositol 2 dehydrogenase, EC 1.1.1.18
   myo-inositol + Nicotinamide adenine dinucleotide => 2-Inosose + proton + Nicotinamide adenine dinucleotide - reduced  (cytoplasm)
   Genes: ERR2230083.contigs.RAST.CDS.3372
Subsystem: Inositol phosphate metabolism

1. Isopentenyl-Diphosphate D-Isomerase, EC 5.3.3.2
   Isopentenyl diphosphate <=> Dimethylallyl diphosphate  (cytoplasm)
   Genes: ERR2230083.contigs.RAST.CDS.2400
Subsystem: Squalene and cholesterol synthesis

1. Inorganic Diphosphatase, EC 3.6.1.1
   Water + Diphosphate => proton + 2 hydrogenphosphate  (cytoplasm)
   Genes: ERR2230083.contigs.RAST.CDS.2808
Subsystem: Oxidative phosphorylation

1. raffinose hydrolyzing enzyme, EC 3.2.1.26
   Water + Raffinose => D-Fructose + Melibiose  (cytoplasm)
   Genes: ERR2230083.contigs.RAST.CDS.180
Subsystem: Plant polysaccharide degradation

1. Selenophosphate Synthase, EC 2.7.9.3
   ATP + Water + Selenide => AMP + hydrogenphosphate + Selenophosphate  (cytoplasm)
   Genes: ERR2230083.contigs.RAST.CDS.851
Subsystem: Selenoamino acid metabolism

1. dTDP-4-dehydrorhamnose reductase, reversible, EC 1.1.1.133
   dTDP-4-dehydro-6-deoxy-L-mannose(2-) + proton + Nicotinamide adenine dinucleotide phosphate - reduced <=> dTDP-L-rhamnose + Nicotinamide adenine dinucleotide phosphate  (cytoplasm)
   Genes: ERR2230083.contigs.RAST.CDS.547 or ERR2230083.contigs.RAST.CDS.1612
Subsystem: Lipopolysaccharide biosynthesis

1. hydrogen peroxide reductase (thioredoxin), EC 1.11.1.7
   Hydrogen peroxide + Reduced thioredoxin => 2 Water + Oxidized thioredoxin  (cytoplasm)
   Genes: ERR2230083.contigs.RAST.CDS.756 or ERR2230083.contigs.RAST.CDS.1613
Subsystem: ROS detoxification

1. Thioredoxin reductase (EC 1.8.1.9)
   proton + Nicotinamide adenine dinucleotide phosphate - reduced + Oxidized thioredoxin <=> Nicotinamide adenine dinucleotide phosphate + Reduced thioredoxin  (cytoplasm)
   Genes: ERR2230083.contigs.RAST.CDS.126
Subsystem: Sulfur metabolism